MapMan bin: RNA processing > RNA export > mRNA export regulation
Species: Solanum lycopersicum
Database: MapMan bin assignment (MapMan store resource 539)
Identifier: 16.3.4
Parent bin: RNA processing > RNA export
Child terms with annotated genes: RNA processing > RNA export > mRNA export regulation > ATP-dependent helicase (DBP5/LOS4) (2); RNA processing > RNA export > mRNA export regulation > regulatory protein (LNO1) (3)

RNA processing > RNA export > mRNA export regulation > ATP-dependent helicase (DBP5/LOS4) (2):
LOC101243705, Solyc10g085790

RNA processing > RNA export > mRNA export regulation > regulatory protein (LNO1) (3):
- Solyc02g032380
- Solyc02g032450
- Solyc02g032480
